Viral life cycle - HIV-1 - Pectobacterium actinidiae
KEGG pathway pacb03250
Organism: Pectobacterium actinidiae (Prokaryotes > Bacteria > Enterobacteria > Pectobacterium)
Derived from the reference map by orthology, which does not show that the pathway is active here.
Class: Genetic Information Processing > Information processing in viruses

## Genes
ppiA (M9782_21650): peptidylprolyl isomerase A [K03767; EC 5.2.1.8]
